One subsystem of EMBL GEMs Chryseobacterium caeni DSM 17710, a genome-scale metabolic model of Chryseobacterium caeni DSM 17710: 23 reactions and 18 genes.
The model file names no subsystems; reactions are grouped by the subsystem or pathway that their identifiers have in BiGG, VMH, KEGG or MetaCyc, so a group may be only a fragment of its pathway.

1. Aspartate carbamoyltransferase, EC 2.1.3.2
   L-Aspartate + Carbamoyl phosphate => N-Carbamoyl-L-aspartate + H+ + Phosphate  (cytosol)
   Genes: WP_027384413.1

2. Dihydroorotase, EC 3.5.2.3
   (S)-Dihydroorotate + H2O <=> N-Carbamoyl-L-aspartate + H+  (cytosol)
   Genes: WP_027383574.1

3. CTP synthase (glutamine), EC 6.3.4.2
   ATP + L-Glutamine + H2O + UTP => ADP + CTP + L-Glutamate + 2 H+ + Phosphate  (cytosol)
   Genes: WP_027384588.1

4. Dihydoorotic acid dehydrogenase (quinone8)
   (S)-Dihydroorotate + Ubiquinone-8 => Orotate + Ubiquinol-8  (cytosol)
   Genes: WP_027382909.1

5. Orotate phosphoribosyltransferase, EC 2.4.2.10
   Orotidine 5'-phosphate + Diphosphate <=> Orotate + 5-Phospho-alpha-D-ribose 1-diphosphate  (cytosol)
   Genes: WP_027385097.1

6. Glutamine phosphoribosyldiphosphate amidotransferase, EC 2.4.2.14
   L-Glutamine + H2O + 5-Phospho-alpha-D-ribose 1-diphosphate => L-Glutamate + Diphosphate + 5-Phospho-beta-D-ribosylamine  (cytosol)
   Genes: WP_034671361.1

7. Phosphoribosylglycinamide synthase, EC 6.3.4.13
   ATP + Glycine + 5-Phospho-beta-D-ribosylamine <=> ADP + N1-(5-Phospho-D-ribosyl)glycinamide + H+ + Phosphate  (cytosol)
   Genes: WP_027384994.1

8. Phosphoribosylglycinamide formyltransferase, EC 2.1.2.2
   10-Formyltetrahydrofolate + N1-(5-Phospho-D-ribosyl)glycinamide <=> N2-Formyl-N1-(5-phospho-D-ribosyl)glycinamide + H+ + 5,6,7,8-Tetrahydrofolate  (cytosol)
   Genes: WP_027382412.1

9. Phosphoribosylformylglycinamidine synthase, EC 6.3.5.3
   ATP + N2-Formyl-N1-(5-phospho-D-ribosyl)glycinamide + L-Glutamine + H2O => ADP + 2-(Formamido)-N1-(5-phospho-D-ribosyl)acetamidine + L-Glutamate + H+ + Phosphate  (cytosol)
   Genes: WP_027381801.1

10. Phosphoribosylaminoimidazole synthase, EC 6.3.3.1
   ATP + 2-(Formamido)-N1-(5-phospho-D-ribosyl)acetamidine => ADP + 5-amino-1-(5-phospho-D-ribosyl)imidazole + 2 H+ + Phosphate  (cytosol)
   Genes: WP_027382413.1

11. Phosphoribosylaminoimidazolecarboxamide formyltransferase, EC 2.1.2.3
   10-Formyltetrahydrofolate + 5-Amino-1-(5-Phospho-D-ribosyl)imidazole-4-carboxamide <=> 5-Formamido-1-(5-phospho-D-ribosyl)imidazole-4-carboxamide + 5,6,7,8-Tetrahydrofolate  (cytosol)
   Genes: WP_027382411.1

12. IMP cyclohydrolase, EC 3.5.4.10
   H2O + IMP <=> 5-Formamido-1-(5-phospho-D-ribosyl)imidazole-4-carboxamide  (cytosol)
   Genes: WP_027382411.1

13. Dihydroorotic acid (menaquinone-8)
   (S)-Dihydroorotate + Menaquinone 8 => Menaquinol 8 + Orotate  (cytosol)
   Genes: WP_027382909.1

14. Orotidine-5'-phosphate decarboxylase, EC 4.1.1.23
   H+ + Orotidine 5'-phosphate => CO2 + UMP  (cytosol)
   Genes: WP_027385097.1

15. Phosphoribosylaminoimidazolesuccinocarboxamide synthase, EC 6.3.2.6
   5-amino-1-(5-phospho-D-ribosyl)imidazole-4-carboxylate + L-Aspartate + ATP => (S)-2-[5-Amino-1-(5-phospho-D-ribosyl)imidazole-4-carboxamido]succinate + ADP + H+ + Phosphate  (cytosol)
   Genes: WP_027382600.1

16. Adenylosuccinate lyase, EC 4.3.2.2
   (S)-2-[5-Amino-1-(5-phospho-D-ribosyl)imidazole-4-carboxamido]succinate <=> 5-Amino-1-(5-Phospho-D-ribosyl)imidazole-4-carboxamide + Fumarate  (cytosol)
   Genes: WP_027381800.1

17. Adenylsuccinate lyase, EC 4.3.2.2
   N6-(1,2-Dicarboxyethyl)-AMP <=> AMP + Fumarate  (cytosol)
   Genes: WP_027381800.1

18. Adenylosuccinate synthase, EC 6.3.4.4
   L-Aspartate + GTP + IMP => N6-(1,2-Dicarboxyethyl)-AMP + GDP + 2 H+ + Phosphate  (cytosol)
   Genes: WP_027384744.1

19. Guanylate kinase  GMPdATP, EC 2.7.4.8
   DATP + GMP <=> DADP + GDP  (cytosol)
   Genes: WP_027384204.1

20. GMP reductase, EC 1.7.1.7
   GMP + 2 H+ + NADPH => IMP + NADP+ + Ammonium  (cytosol)
   Genes: WP_027382873.1

21. IMP dehydrogenase, EC 1.1.1.205
   H2O + IMP + NAD+ => H+ + NADH + Xanthosine 5'-phosphate  (cytosol)
   Genes: WP_027383185.1

22. GMP synthase, EC 6.3.5.2
   ATP + Ammonium + Xanthosine 5'-phosphate => AMP + GMP + 2 H+ + Diphosphate  (cytosol)
   Genes: WP_027384992.1

23. GMP synthase, EC 6.3.5.2
   ATP + L-Glutamine + H2O + Xanthosine 5'-phosphate => AMP + L-Glutamate + GMP + 2 H+ + Diphosphate  (cytosol)
   Genes: WP_027384992.1

Subsystem: Purine and Pyrimidine Biosynthesis